RNA biosynthesis > DNA-dependent RNA polymerase (Pol) complexes > Pol III catalytic components
Ananas comosus, MapMan bin assignment (PLAZA 5.0)

Identifier: 15.1.3
Parent bin: RNA biosynthesis > DNA-dependent RNA polymerase (Pol) complexes
Child terms with annotated genes: RNA biosynthesis > DNA-dependent RNA polymerase (Pol) complexes > Pol III catalytic components > subunit 1 (1); RNA biosynthesis > DNA-dependent RNA polymerase (Pol) complexes > Pol III catalytic components > subunit 2 (1)

RNA biosynthesis > DNA-dependent RNA polymerase (Pol) complexes > Pol III catalytic components > subunit 1 (1):
- Aco007023

RNA biosynthesis > DNA-dependent RNA polymerase (Pol) complexes > Pol III catalytic components > subunit 2 (1):
Aco020883
